A KEGG organism pathway
Organism: Saccharolobus islandicus REY15A (Prokaryotes > Archaea > Thermoproteota > Saccharolobus)
The steps and any description are KEGG's general ones. This genome's genes are matched to them by orthology.

Reaction sequence 1 (genes listed for only part of it):
Step 1: Acetyl-CoA + Oxaloacetate <=> Citrate. Citrate + CoA <=> Acetyl-CoA + H2O + Oxaloacetate (R00351, EC 2.3.3.1). Catalysed by citrate synthase: SiRe_2618.
Step 2: Citrate <=> Isocitrate. Citrate <=> cis-Aconitate + H2O (R01325, EC 4.2.1.3). Catalysed by aconitate hydratase: SiRe_1005. Then: Isocitrate <=> cis-Aconitate + H2O (R01900, EC 4.2.1.3). Catalysed by aconitate hydratase: SiRe_1005. Alternatively: Citrate <=> Isocitrate (R01324, EC 4.2.1.3). Catalysed by aconitate hydratase: SiRe_1005.
Step 3: Isocitrate => 2-Oxoglutarate. Isocitrate + NADP+ <=> Oxalosuccinate + NADPH + H+ (R01899, EC 1.1.1.42). Catalysed by isocitrate dehydrogenase: SiRe_2695. Then: Oxalosuccinate <=> 2-Oxoglutarate + CO2 (R00268, EC 1.1.1.42). Catalysed by isocitrate dehydrogenase: SiRe_2695. Alternatively: Isocitrate + NADP+ <=> 2-Oxoglutarate + CO2 + NADPH + H+ (R00267, EC 1.1.1.42). Catalysed by isocitrate dehydrogenase: SiRe_2695.
Step 4: 2-Oxoglutarate + Enzyme N6-(lipoyl)lysine => [Dihydrolipoyllysine-residue succinyltransferase] S-succinyldihydrolipoyllysine. Reaction R00621 then R03316 or R01700. No gene is listed for this step.
Step 5: [Dihydrolipoyllysine-residue succinyltransferase] S-succinyldihydrolipoyllysine <=> Succinyl-CoA + Enzyme N6-(dihydrolipoyl)lysine. Reaction R02570. No gene is listed for this step.
Step 6: Enzyme N6-(dihydrolipoyl)lysine <=> Enzyme N6-(lipoyl)lysine. Enzyme N6-(dihydrolipoyl)lysine + NAD+ <=> Enzyme N6-(lipoyl)lysine + NADH + H+ (R07618, EC 1.8.1.4). Catalysed by dihydrolipoyl dehydrogenase: SiRe_0979, SiRe_2640.
- Alternative to steps 4-5: 2-Oxoglutarate <=> Succinyl-CoA. 2 Reduced ferredoxin + Succinyl-CoA + CO2 + 2 H+ <=> 2 Oxidized ferredoxin + 2-Oxoglutarate + CoA (R01197, EC 1.2.7.11, 1.2.7.3). Catalysed by 2-oxoglutarate/2-oxoacid ferredoxin oxidoreductase subunit alpha: SiRe_2456; 2-oxoglutarate/2-oxoacid ferredoxin oxidoreductase subunit beta: SiRe_2457.
Step 7: Succinyl-CoA <=> Succinate. ATP + Succinate + CoA <=> ADP + Orthophosphate + Succinyl-CoA (R00405, EC 6.2.1.5). Catalysed by succinyl-CoA synthetase alpha subunit: SiRe_0276; succinyl-CoA synthetase beta subunit: SiRe_0277.
Step 8: Succinate <=> Fumarate. Quinone + Succinate <=> Hydroquinone + Fumarate (R02164, EC 1.3.5.1). Catalysed by succinate dehydrogenase flavoprotein subunit: SiRe_0155; succinate dehydrogenase iron-sulfur subunit: SiRe_0156; succinate dehydrogenase cytochrome b subunit: SiRe_0157; succinate dehydrogenase subunit D: SiRe_0158, (SdhD).
Step 9: Fumarate <=> (S)-Malate. (S)-Malate <=> Fumarate + H2O (R01082, EC 4.2.1.2). Catalysed by fumarate hydratase, class II: SiRe_1020.
Step 10: (S)-Malate <=> Oxaloacetate. (S)-Malate + NAD+ <=> Oxaloacetate + NADH + H+ (R00342, EC 1.1.1.37). Catalysed by malate dehydrogenase: SiRe_2622.

Further reactions:
- Pyruvate <=> Acetyl-CoA. 2 Reduced ferredoxin + Acetyl-CoA + CO2 + 2 H+ <=> 2 Oxidized ferredoxin + Pyruvate + CoA (R01196, EC 1.2.7.1, 1.2.7.11). Catalysed by pyruvate ferredoxin oxidoreductase alpha subunit: SiRe_0339, SiRe_2380; pyruvate ferredoxin oxidoreductase beta subunit: SiRe_0338, SiRe_0363, SiRe_2379; pyruvate ferredoxin oxidoreductase delta subunit: SiRe_0340, SiRe_0365, SiRe_2381; pyruvate ferredoxin oxidoreductase gamma subunit: SiRe_0366, SiRe_2382; 2-oxoglutarate/2-oxoacid ferredoxin oxidoreductase subunit alpha: SiRe_2456; 2-oxoglutarate/2-oxoacid ferredoxin oxidoreductase subunit beta: SiRe_2457.
- Oxaloacetate => Phosphoenolpyruvate. GTP + Oxaloacetate <=> GDP + Phosphoenolpyruvate + CO2 (R00431, EC 4.1.1.32). Catalysed by phosphoenolpyruvate carboxykinase (GTP): SiRe_0398.
- Oxaloacetate => Phosphoenolpyruvate. ITP + Oxaloacetate <=> IDP + Phosphoenolpyruvate + CO2 (R00726, EC 4.1.1.32). Catalysed by phosphoenolpyruvate carboxykinase (GTP): SiRe_0398.

Compounds on the reference map, across all species:
Pyruvate; Acetyl-CoA; 2-Oxoglutarate; Oxaloacetate; Succinate; Thiamin diphosphate; Phosphoenolpyruvate; Succinyl-CoA; Fumarate; (S)-Malate; Citrate; Isocitrate; cis-Aconitate; 2-(alpha-Hydroxyethyl)thiamine diphosphate; Oxalosuccinate; 3-Carboxy-1-hydroxypropyl-ThPP; Enzyme N6-(lipoyl)lysine; Enzyme N6-(dihydrolipoyl)lysine; [Dihydrolipoyllysine-residue succinyltransferase] S-succinyldihydrolipoyllysine; [Dihydrolipoyllysine-residue acetyltransferase] S-acetyldihydrolipoyllysine

Name of this pathway: Citrate cycle (TCA cycle) - Saccharolobus islandicus REY15A
KEGG pathway sir00020
Class: Metabolism > Carbohydrate metabolism

The citrate cycle (TCA cycle, Krebs cycle) is an important aerobic pathway for the final steps of the oxidation of carbohydrates and fatty acids. The cycle starts with acetyl-CoA, the activated form of acetate, derived from glycolysis and pyruvate oxidation for carbohydrates and from beta oxidation of fatty acids. The two-carbon acetyl group in acetyl-CoA is transferred to the four-carbon compound of oxaloacetate to form the six-carbon compound of citrate. In a series of reactions two carbons in citrate are oxidized to CO2 and the reaction pathway supplies NADH for use in the oxidative phosphorylation and other metabolic processes. The pathway also supplies important precursor metabolites including 2-oxoglutarate. At the end of the cycle the remaining four-carbon part is transformed back to oxaloacetate. According to the genome sequence data, many organisms seem to lack genes for the full cycle, but contain genes for specific segments.

Modules complete in this genome:
- Citrate cycle, first carbon oxidation, oxaloacetate => 2-oxoglutarate (M00010)
- Citrate cycle, second carbon oxidation, 2-oxoglutarate => oxaloacetate (M00011)
- Gluconeogenesis, oxaloacetate => fructose-6P (M00003)
- Citrate cycle (TCA cycle, Krebs cycle) (M00009)
- Pyruvate oxidation, pyruvate => acetyl-CoA (M00307)

Related pathways:
- Glycolysis / Gluconeogenesis; Ascorbate and aldarate metabolism; Fatty acid biosynthesis; Fatty acid degradation; Oxidative phosphorylation; Arginine biosynthesis; Alanine, aspartate and glutamate metabolism; Valine, leucine and isoleucine degradation; Tyrosine metabolism; D-Amino acid metabolism; Glyoxylate and dicarboxylate metabolism
